RNA degradation - Veillonella nakazawae
KEGG pathway vnk03018
Organism: Veillonella nakazawae (Prokaryotes > Bacteria > other Bacillota > Veillonella)
Genes are placed on KEGG's reference pathway by orthology. The organism may not use every step.
Only part of this genome's gene assignments is listed here.
Class: Genetic Information Processing > Folding, sorting and degradation

[Genes]
- pfkA (VEIT17_07610): ATP-dependent 6-phosphofructokinase [K00850; EC 2.7.1.11]
- VEIT17_11990: RNA degradosome polyphosphate kinase [K00937; EC 2.7.4.1]
- pnp (VEIT17_10590): polyribonucleotide nucleotidyltransferase [K00962; EC 2.7.7.8]
- VEIT17_14920: HDIG domain-containing protein [K00970; EC 2.7.7.19]
- eno (VEIT17_07470): enolase [K01689; EC 4.2.1.11]
- VEIT17_13640: DNA helicase RecQ [K03654; EC 5.6.2.4]
- dnaK (VEIT17_09460): molecular chaperone DnaK [K04043]
- groL (VEIT17_08000): 60 kDa chaperonin [K04077; EC 5.6.1.7]
- deaD (VEIT17_11890): RNA helicase [K05592; EC 5.6.2.7]
- cshA (VEIT17_13540): DEAD-box ATP-dependent RNA helicase CshA [K05592; EC 5.6.2.7]
- rnr (VEIT17_08250): ribonuclease R [K12573; EC 3.1.13.1]
